DUMP biosynthesis in Rhodospira trueperi

Class: Pyrimidine metabolism. Proteins placed by automatic annotation (unreviewed entries).

Sub-pathway: dUMP from dCTP (dUTP route)
Step 1 of 2: dCTP deaminase (EC 3.5.4.13). Genes: dcd (SAMN05421720_101562, A0A1G6XMU9)
  dCTP + H2O + H(+) = dUTP + NH4(+) [RHEA:22680]
Step 2 of 2: dUTP diphosphatase (EC 3.6.1.23). Genes: dut (SAMN05421720_11062, A0A1G7F0P4)
  dUTP + H2O = dUMP + diphosphate + H(+) [RHEA:10248]
